MapMan bin: Photosynthesis > photophosphorylation > photosystem I > assembly and maintenance
Species: Phyllostachys edulis
Database: MapMan bin assignment (PLAZA 5.0)
Identifier: 1.1.4.3
Parent bin: Photosynthesis > photophosphorylation > photosystem I
Child terms with annotated genes: Photosynthesis > photophosphorylation > photosystem I > assembly and maintenance > assembly factor (HCF101) (1); Photosynthesis > photophosphorylation > photosystem I > assembly and maintenance > assembly factor (PPD1) (1); Photosynthesis > photophosphorylation > photosystem I > assembly and maintenance > assembly factor (PYG7) (1); Photosynthesis > photophosphorylation > photosystem I > assembly and maintenance > assembly factor (Y3IP1) (2); Photosynthesis > photophosphorylation > photosystem I > assembly and maintenance > assembly factor (PSA2) (2); Photosynthesis > photophosphorylation > photosystem I > assembly and maintenance > assembly factor (PSA3) (2)

Photosynthesis > photophosphorylation > photosystem I > assembly and maintenance > assembly factor (HCF101) (1):
PH02Gene05032

Photosynthesis > photophosphorylation > photosystem I > assembly and maintenance > assembly factor (PPD1) (1):
PH02Gene12363

Photosynthesis > photophosphorylation > photosystem I > assembly and maintenance > assembly factor (PYG7) (1):
PH02Gene32236

Photosynthesis > photophosphorylation > photosystem I > assembly and maintenance > assembly factor (Y3IP1) (2):
- PH02Gene03887
- PH02Gene28844

Photosynthesis > photophosphorylation > photosystem I > assembly and maintenance > assembly factor (PSA2) (2):
PH02Gene35808, PH02Gene15299

Photosynthesis > photophosphorylation > photosystem I > assembly and maintenance > assembly factor (PSA3) (2):
PH02Gene24846, PH02Gene50089
